A KEGG organism pathway
Organism: Lethenteron reissneri (Far Eastern brook lamprey) (Eukaryotes > Animals > other Vertebrates > Jawless fishes)
Projected from a reference pathway through KEGG orthologs, so not all of it need apply to this organism.

[Reaction sequence 1]
1) Acetyl-[acyl-carrier protein] + Malonyl-[acyl-carrier protein] => Acetoacetyl-[acp]. Acetyl-[acyl-carrier protein] + Malonyl-[acyl-carrier protein] <=> Acetoacetyl-[acp] + CO2 + Acyl-carrier protein (R04355, EC 2.3.1.179, 2.3.1.85). Catalysed by fatty acid synthase, animal type: FASN (133346008); 3-oxoacyl-[acyl-carrier-protein] synthase II: OXSM (133358301).
2) Acetoacetyl-[acp] <=> (3R)-3-Hydroxybutanoyl-[acyl-carrier protein]. (3R)-3-Hydroxybutanoyl-[acyl-carrier protein] + NADP+ <=> Acetoacetyl-[acp] + NADPH + H+ (R04533, EC 2.3.1.85). Catalysed by fatty acid synthase, animal type: FASN.
3) (3R)-3-Hydroxybutanoyl-[acyl-carrier protein] <=> But-2-enoyl-[acyl-carrier protein]. (3R)-3-Hydroxybutanoyl-[acyl-carrier protein] <=> But-2-enoyl-[acyl-carrier protein] + H2O (R04428, EC 2.3.1.85, 4.2.1.-). Catalysed by fatty acid synthase, animal type: FASN; 3-hydroxyacyl-thioester dehydratase, animal type: HTD2 (133355597).
4) But-2-enoyl-[acyl-carrier protein] <=> Butyryl-[acp]. Butyryl-[acp] + NADP+ <=> But-2-enoyl-[acyl-carrier protein] + NADPH + H+ (R04430, EC 2.3.1.85, 1.3.1.-). Catalysed by fatty acid synthase, animal type: FASN; mitochondrial enoyl-[acyl-carrier protein] reductase / trans-2-enoyl-CoA reductase: 133347599, MECR (133348641).
5) Butyryl-[acp] + Malonyl-[acyl-carrier protein] => 3-Oxohexanoyl-[acp]. Butyryl-[acp] + Malonyl-[acyl-carrier protein] <=> 3-Oxohexanoyl-[acp] + CO2 + Acyl-carrier protein (R04952, EC 2.3.1.179, 2.3.1.85). Catalysed by fatty acid synthase, animal type: FASN; 3-oxoacyl-[acyl-carrier-protein] synthase II: OXSM.
6) 3-Oxohexanoyl-[acp] <=> (3R)-3-Hydroxyhexanoyl-[acyl-carrier protein]. (3R)-3-Hydroxyhexanoyl-[acyl-carrier protein] + NADP+ <=> 3-Oxohexanoyl-[acp] + NADPH + H+ (R04953, EC 2.3.1.85). Catalysed by fatty acid synthase, animal type: FASN.
7) (3R)-3-Hydroxyhexanoyl-[acyl-carrier protein] <=> trans-Hex-2-enoyl-[acp]. (3R)-3-Hydroxyhexanoyl-[acyl-carrier protein] <=> trans-Hex-2-enoyl-[acp] + H2O (R04954, EC 2.3.1.85, 4.2.1.-). Catalysed by fatty acid synthase, animal type: FASN; 3-hydroxyacyl-thioester dehydratase, animal type: HTD2.
8) trans-Hex-2-enoyl-[acp] <=> Hexanoyl-[acp]. Hexanoyl-[acp] + NADP+ <=> trans-Hex-2-enoyl-[acp] + NADPH + H+ (R04956, EC 2.3.1.85, 1.3.1.-). Catalysed by fatty acid synthase, animal type: FASN; mitochondrial enoyl-[acyl-carrier protein] reductase / trans-2-enoyl-CoA reductase: 133347599, MECR.
9) Hexanoyl-[acp] + Malonyl-[acyl-carrier protein] => 3-Oxooctanoyl-[acp]. Hexanoyl-[acp] + Malonyl-[acyl-carrier protein] <=> 3-Oxooctanoyl-[acp] + CO2 + Acyl-carrier protein (R04957, EC 2.3.1.179, 2.3.1.85). Catalysed by fatty acid synthase, animal type: FASN; 3-oxoacyl-[acyl-carrier-protein] synthase II: OXSM.
10) 3-Oxooctanoyl-[acp] <=> (3R)-3-Hydroxyoctanoyl-[acyl-carrier protein]. (3R)-3-Hydroxyoctanoyl-[acyl-carrier protein] + NADP+ <=> 3-Oxooctanoyl-[acp] + NADPH + H+ (R04536, EC 2.3.1.85). Catalysed by fatty acid synthase, animal type: FASN.
11) (3R)-3-Hydroxyoctanoyl-[acyl-carrier protein] <=> trans-Oct-2-enoyl-[acp]. (3R)-3-Hydroxyoctanoyl-[acyl-carrier protein] <=> trans-Oct-2-enoyl-[acp] + H2O (R04537, EC 2.3.1.85, 4.2.1.-). Catalysed by fatty acid synthase, animal type: FASN; 3-hydroxyacyl-thioester dehydratase, animal type: HTD2.
12) trans-Oct-2-enoyl-[acp] <=> Octanoyl-[acp]. Octanoyl-[acp] + NADP+ <=> trans-Oct-2-enoyl-[acp] + NADPH + H+ (R04959, EC 2.3.1.85, 1.3.1.-). Catalysed by fatty acid synthase, animal type: FASN; mitochondrial enoyl-[acyl-carrier protein] reductase / trans-2-enoyl-CoA reductase: 133347599, MECR.
13) Octanoyl-[acp] + Malonyl-[acyl-carrier protein] => 3-Oxodecanoyl-[acp]. Octanoyl-[acp] + Malonyl-[acyl-carrier protein] <=> 3-Oxodecanoyl-[acp] + CO2 + Acyl-carrier protein (R04960, EC 2.3.1.179, 2.3.1.85). Catalysed by fatty acid synthase, animal type: FASN; 3-oxoacyl-[acyl-carrier-protein] synthase II: OXSM.
14) 3-Oxodecanoyl-[acp] <=> (3R)-3-Hydroxydecanoyl-[acyl-carrier protein]. (3R)-3-Hydroxydecanoyl-[acyl-carrier protein] + NADP+ <=> 3-Oxodecanoyl-[acp] + NADPH (R04534, EC 2.3.1.85). Catalysed by fatty acid synthase, animal type: FASN.
15) (3R)-3-Hydroxydecanoyl-[acyl-carrier protein] <=> trans-Dec-2-enoyl-[acp]. (3R)-3-Hydroxydecanoyl-[acyl-carrier protein] <=> trans-Dec-2-enoyl-[acp] + H2O (R04535, EC 2.3.1.85, 4.2.1.-). Catalysed by fatty acid synthase, animal type: FASN; 3-hydroxyacyl-thioester dehydratase, animal type: HTD2.
16) trans-Dec-2-enoyl-[acp] <=> Decanoyl-[acp]. Decanoyl-[acp] + NADP+ <=> trans-Dec-2-enoyl-[acp] + NADPH + H+ (R04962, EC 2.3.1.85, 1.3.1.-). Catalysed by fatty acid synthase, animal type: FASN; mitochondrial enoyl-[acyl-carrier protein] reductase / trans-2-enoyl-CoA reductase: 133347599, MECR.
17) Decanoyl-[acp] + Malonyl-[acyl-carrier protein] => 3-Oxododecanoyl-[acp]. Decanoyl-[acp] + Malonyl-[acyl-carrier protein] <=> 3-Oxododecanoyl-[acp] + CO2 + Acyl-carrier protein (R04963, EC 2.3.1.179, 2.3.1.85). Catalysed by fatty acid synthase, animal type: FASN; 3-oxoacyl-[acyl-carrier-protein] synthase II: OXSM.
18) 3-Oxododecanoyl-[acp] <=> (3R)-3-Hydroxydodecanoyl-[acyl-carrier protein]. (3R)-3-Hydroxydodecanoyl-[acyl-carrier protein] + NADP+ <=> 3-Oxododecanoyl-[acp] + NADPH + H+ (R04964, EC 2.3.1.85). Catalysed by fatty acid synthase, animal type: FASN.
19) (3R)-3-Hydroxydodecanoyl-[acyl-carrier protein] <=> trans-Dodec-2-enoyl-[acp]. (3R)-3-Hydroxydodecanoyl-[acyl-carrier protein] <=> trans-Dodec-2-enoyl-[acp] + H2O (R04965, EC 2.3.1.85, 4.2.1.-). Catalysed by fatty acid synthase, animal type: FASN; 3-hydroxyacyl-thioester dehydratase, animal type: HTD2.
20) trans-Dodec-2-enoyl-[acp] <=> Dodecanoyl-[acyl-carrier protein]. Dodecanoyl-[acyl-carrier protein] + NADP+ <=> trans-Dodec-2-enoyl-[acp] + NADPH + H+ (R04725, EC 2.3.1.85, 1.3.1.-). Catalysed by fatty acid synthase, animal type: FASN; mitochondrial enoyl-[acyl-carrier protein] reductase / trans-2-enoyl-CoA reductase: 133347599, MECR.
21) Dodecanoyl-[acyl-carrier protein] + Malonyl-[acyl-carrier protein] => 3-Oxotetradecanoyl-[acp]. Dodecanoyl-[acyl-carrier protein] + Malonyl-[acyl-carrier protein] <=> 3-Oxotetradecanoyl-[acp] + CO2 + Acyl-carrier protein (R04726, EC 2.3.1.179, 2.3.1.85). Catalysed by fatty acid synthase, animal type: FASN; 3-oxoacyl-[acyl-carrier-protein] synthase II: OXSM.
22) 3-Oxotetradecanoyl-[acp] <=> (3R)-3-Hydroxytetradecanoyl-[acyl-carrier protein]. (3R)-3-Hydroxytetradecanoyl-[acyl-carrier protein] + NADP+ <=> 3-Oxotetradecanoyl-[acp] + NADPH + H+ (R04566, EC 2.3.1.85). Catalysed by fatty acid synthase, animal type: FASN.
23) (3R)-3-Hydroxytetradecanoyl-[acyl-carrier protein] <=> trans-Tetradec-2-enoyl-[acp]. (3R)-3-Hydroxytetradecanoyl-[acyl-carrier protein] <=> trans-Tetradec-2-enoyl-[acp] + H2O (R04568, EC 2.3.1.85, 4.2.1.-). Catalysed by fatty acid synthase, animal type: FASN; 3-hydroxyacyl-thioester dehydratase, animal type: HTD2.
24) trans-Tetradec-2-enoyl-[acp] <=> Tetradecanoyl-[acp]. Tetradecanoyl-[acp] + NADP+ <=> trans-Tetradec-2-enoyl-[acp] + NADPH + H+ (R04967, EC 2.3.1.85, 1.3.1.-). Catalysed by fatty acid synthase, animal type: FASN; mitochondrial enoyl-[acyl-carrier protein] reductase / trans-2-enoyl-CoA reductase: 133347599, MECR.
25) Tetradecanoyl-[acp] + Malonyl-[acyl-carrier protein] => 3-Oxohexadecanoyl-[acp]. Tetradecanoyl-[acp] + Malonyl-[acyl-carrier protein] <=> 3-Oxohexadecanoyl-[acp] + CO2 + Acyl-carrier protein (R04968, EC 2.3.1.179, 2.3.1.85). Catalysed by fatty acid synthase, animal type: FASN; 3-oxoacyl-[acyl-carrier-protein] synthase II: OXSM.
26) 3-Oxohexadecanoyl-[acp] <=> (3R)-3-Hydroxypalmitoyl-[acyl-carrier protein]. (3R)-3-Hydroxypalmitoyl-[acyl-carrier protein] + NADP+ <=> 3-Oxohexadecanoyl-[acp] + NADPH + H+ (R04543, EC 2.3.1.85). Catalysed by fatty acid synthase, animal type: FASN.
27) (3R)-3-Hydroxypalmitoyl-[acyl-carrier protein] <=> trans-Hexadec-2-enoyl-[acp]. (3R)-3-Hydroxypalmitoyl-[acyl-carrier protein] <=> trans-Hexadec-2-enoyl-[acp] + H2O (R04544, EC 2.3.1.85, 4.2.1.-). Catalysed by fatty acid synthase, animal type: FASN; 3-hydroxyacyl-thioester dehydratase, animal type: HTD2.
28) trans-Hexadec-2-enoyl-[acp] <=> Hexadecanoyl-[acp]. Hexadecanoyl-[acp] + NADP+ <=> trans-Hexadec-2-enoyl-[acp] + NADPH + H+ (R04970, EC 2.3.1.85, 1.3.1.-). Catalysed by fatty acid synthase, animal type: FASN; mitochondrial enoyl-[acyl-carrier protein] reductase / trans-2-enoyl-CoA reductase: 133347599, MECR.

[Reaction sequence 2]
1) Acetyl-CoA <=> Malonyl-CoA. ATP + Acetyl-CoA + HCO3- <=> ADP + Orthophosphate + Malonyl-CoA (R00742, EC 6.4.1.2). Catalysed by acetyl-CoA carboxylase / biotin carboxylase 1: 133348511, ACACA (133348916).
2) Malonyl-CoA => Malonyl-[acyl-carrier protein]. Malonyl-CoA + Acyl-carrier protein <=> CoA + Malonyl-[acyl-carrier protein] (R01626, EC 2.3.1.39, 2.3.1.85). Catalysed by [acyl-carrier-protein] S-malonyltransferase: MCAT (133360389); fatty acid synthase, animal type: FASN.
3) From the substrate of step 1: Acetyl-CoA => Acetyl-[acyl-carrier protein]. Acetyl-CoA + Acyl-carrier protein <=> CoA + Acetyl-[acyl-carrier protein] (R01624, EC 2.3.1.85). Catalysed by fatty acid synthase, animal type: FASN.
4) Acetyl-[acyl-carrier protein] + Malonyl-[acyl-carrier protein] => Acetoacetyl-[acp]. Reaction R04355 (FASN, OXSM), as in step 1 of reaction sequence 1.

[Further reactions]
  Hexadecanoic acid => Palmitoyl-CoA. ATP + Hexadecanoic acid + CoA <=> AMP + Palmitoyl-CoA + Diphosphate (R01280, EC 6.2.1.3). Catalysed by long-chain-fatty-acid---CoA ligase: 133350606, 133354459, 133357218, 133357576; long-chain-fatty-acid---CoA ligase: ACSBG2 (133343813), 133355040.
  Acyl-[acyl-carrier protein] + Malonyl-[acyl-carrier protein] => 3-Oxoacyl-[acyl-carrier protein]. Acyl-[acyl-carrier protein] + Malonyl-[acyl-carrier protein] <=> 3-Oxoacyl-[acyl-carrier protein] + CO2 + Acyl-carrier protein (R02768, EC 2.3.1.179). Catalysed by 3-oxoacyl-[acyl-carrier-protein] synthase II: OXSM.
  (3R)-3-Hydroxyacyl-[acyl-carrier protein] <=> trans-2,3-Dehydroacyl-[acyl-carrier protein]. (3R)-3-Hydroxyacyl-[acyl-carrier protein] <=> trans-2,3-Dehydroacyl-[acyl-carrier protein] + H2O (R10208, EC 4.2.1.-). Catalysed by 3-hydroxyacyl-thioester dehydratase, animal type: HTD2.
  trans-2,3-Dehydroacyl-[acyl-carrier protein] <=> Acyl-[acyl-carrier protein]. Acyl-[acyl-carrier protein] + NADP+ <=> trans-2,3-Dehydroacyl-[acyl-carrier protein] + NADPH + H+ (R01404, EC 1.3.1.-). Catalysed by fatty acid synthase, animal type: FASN; mitochondrial enoyl-[acyl-carrier protein] reductase / trans-2-enoyl-CoA reductase: 133347599, MECR.
  Hexadecanoyl-[acp] + Malonyl-[acyl-carrier protein] => 3-Oxostearoyl-[acp]. Hexadecanoyl-[acp] + Malonyl-[acyl-carrier protein] <=> 3-Oxostearoyl-[acp] + Acyl-carrier protein + CO2 (R07762, EC 2.3.1.179). Catalysed by 3-oxoacyl-[acyl-carrier-protein] synthase II: OXSM.
  Tetradecanoyl-[acp] => Tetradecanoic acid. Tetradecanoyl-[acp] + H2O <=> Acyl-carrier protein + Tetradecanoic acid (R08159, EC 3.1.2.14). Catalysed by fatty acid synthase, animal type: FASN.
  Hexadecanoyl-[acp] => Hexadecanoic acid. Hexadecanoyl-[acp] + H2O <=> Acyl-carrier protein + Hexadecanoic acid (R01706, EC 2.3.1.85). Catalysed by fatty acid synthase, animal type: FASN.
  Malonyl-CoA + Acetyl-CoA => Long-chain fatty acid. Acetyl-CoA + n Malonyl-CoA + 2n NADPH + 2n H+ <=> Long-chain fatty acid + n CO2 + 2n NADP+ + (n+1) CoA + n H2O (R05188, EC 2.3.1.85). Catalysed by fatty acid synthase, animal type: FASN.
  Long-chain fatty acid => Long-chain acyl-CoA. ATP + Long-chain fatty acid + CoA <=> AMP + Diphosphate + Long-chain acyl-CoA (R00390, EC 6.2.1.3). Catalysed by long-chain-fatty-acid---CoA ligase: 133350606, 133354459, 133357218, 133357576; long-chain-fatty-acid---CoA ligase: ACSBG2, 133355040.
  Malonate => Malonyl-CoA. ATP + Malonate + CoA <=> AMP + Diphosphate + Malonyl-CoA (R12300, EC 6.2.1.76, 6.2.1.-). Catalysed by malonyl-CoA/methylmalonyl-CoA synthetase: 133357913, 133358034.

This pathway is Fatty acid biosynthesis - Lethenteron reissneri (Far Eastern brook lamprey).
KEGG pathway lrj00061
Class: Metabolism > Lipid metabolism

[Modules complete in this genome]
  beta-Oxidation, acyl-CoA synthesis (M00086)
  Fatty acid biosynthesis, initiation (M00082)
  Fatty acid biosynthesis, elongation (M00083)
